Path2Models BMID000000141997: Glycolysis / Gluconeogenesis
Organism: Cryptococcus neoformans var. neoformans serotype D (strain B-3501A)
40 reactions and 44 genes.
The model assigns no subsystems; reactions are grouped by the KEGG pathway of their KEGG reaction, so a group may be only a fragment of its pathway. Arrows are two-way because the pipeline did not curate directions.

1. D-fructose-1,6-bisphosphate D-glyceraldehyde-3-phosphate-lyase (glycerone-phosphate-forming) (MNXR2184_i), EC 4.1.2.13
   D-fructofuranose 1,6-bisphosphate(4-) <=> D-glyceraldehyde 3-phosphate + glycerone phosphate  (intracellular)
   Genes: CNBB5380 or CNBC5390
   KEGG R01068, R01070

2. D-glyceraldehyde-3-phosphate:NAD+ oxidoreductase (phosphorylating) (MNXR2549_i), EC 1.2.1.12, 1.2.1.13, 1.2.1.59
   H(+) + NADH(2-) + 3-phosphonato-D-glyceroyl phosphate(4-) <=> D-glyceraldehyde 3-phosphate + NAD(+) + phosphate  (intracellular)
   Genes: CNBF1640 or CNBH0320
   KEGG R01061

3. D-glyceraldehyde-3-phosphate aldose-ketose-isomerase (MNXR5115_i), EC 5.3.1.1
   glycerone phosphate <=> D-glyceraldehyde 3-phosphate  (intracellular)
   Genes: CNBE5000
   KEGG R01015

4. D-glyceraldehyde-3-phosphate:NADP+ oxidoreductase (phosphorylating) (MNXR2550_i), EC 1.2.1.13, 1.2.1.59
   H(+) + 3-phosphonato-D-glyceroyl phosphate(4-) + NADPH <=> NADP(+) + D-glyceraldehyde 3-phosphate + phosphate  (intracellular)
   Genes: CNBF1640 or CNBH0320
   KEGG R01063

5. Ethanol:NADP+ oxidoreductase (MNXR649_i), EC 1.1.1.1, 1.1.1.184, 1.1.1.191, 1.1.1.2, 1.1.1.21, 1.1.1.215, 1.1.1.263, 1.1.1.265, 1.1.1.283, 1.1.1.71, 1.1.1.72, 1.1.1.79, 1.1.1.91
   H(+) + NADPH + acetaldehyde <=> ethanol + NADP(+)  (intracellular)
   Genes: CNBC2030 or CNBE0650 or CNBG4180 or CNBM1570
   KEGG R00746

6. ethanol:NAD+ oxidoreductase (MNXR648_i), EC 1.1.1.1, 1.1.1.6, 1.1.1.71, 1.1.1.78
   H(+) + NADH(2-) + acetaldehyde <=> ethanol + NAD(+)  (intracellular)
   Genes: CNBE0650 or CNBG4180 or CNBM1570 or CNBC2030
   KEGG R00754

7. ethanol:cytochrome c oxidoreductase (MNXR59803_i), EC 1.1.2.8
   2 H(+) + 2 ferrocytochrome c + acetaldehyde <=> 2 ferricytochrome c + ethanol  (intracellular)
   Genes: CNBC2030 or CNBE0650 or CNBG4180 or CNBM1570
   KEGG R05198

8. ethanol:cytochrome c oxidoreductase (MNXR61040_i), EC 1.1.2.7
   2 H(+) + 2 a reduced cytochrome cL + acetaldehyde <=> ethanol + 2 Cytochrome cL  (intracellular)
   Genes: CNBC2030 or CNBE0650 or CNBG4180 or CNBM1570
   KEGG R09127

9. Acetaldehyde:NAD+ oxidoreductase (MNXR657_i), EC 1.17.1.4, 1.2.1.18, 1.2.1.19, 1.2.1.21, 1.2.1.22, 1.2.1.24, 1.2.1.28, 1.2.1.3, 1.2.1.31, 1.2.1.32, 1.2.1.36, 1.2.1.39, 1.2.1.41, 1.2.1.46, 1.2.1.47, 1.2.1.48, 1.2.1.5, 1.2.1.69, 1.2.1.8, 1.5.1.12
   H2O + acetaldehyde + NAD(+) <=> 2 H(+) + NADH(2-) + acetate  (intracellular)
   Genes: CNBA6940 or CNBF0940 or CNBI1750
   KEGG R00710

10. Acetate:CoA ligase (AMP-forming) (MNXR453_i), EC 6.2.1.1
   diphosphate(3-) + AMP + acetyl-CoA(4-) <=> CoA + acetate + ATP  (intracellular)
   Genes: CNBA7580
   KEGG R00235

11. Acetaldehyde:NADP+ oxidoreductase (MNXR658_i), EC 1.2.1.3, 1.2.1.4, 1.2.1.5
   H2O + NADP(+) + acetaldehyde <=> 2 H(+) + acetate + NADPH  (intracellular)
   Genes: CNBA6940 or CNBF0940 or CNBI1750
   KEGG R00711

12. Acetate:CoA ligase (ADP-forming) (MNXR9724_i), EC 6.2.1.13
   CoA + acetate + ATP <=> acetyl-CoA(4-) + ADP + phosphate  (intracellular)
   Genes: CNBA7580
   KEGG R00229

13. acetyl-CoA:enzyme N6-(dihydrolipoyl)lysine S-acetyltransferase (MNXR15075_i), EC 2.3.1.12
   dihydrolipoylprotein + acetyl-CoA(4-) <=> CoA + [Dihydrolipoyllysine-residue acetyltransferase] S-acetyldihydrolipoyllysine  (intracellular)
   Genes: CNBD3910 or CNBD0550 or CNBF0450 or CNBI1220 or CNBJ2540
   KEGG R02569

14. R03270 (MNXR59470_i), EC 1.2.4.1
   H(+) + [Dihydrolipoyllysine-residue acetyltransferase] S-acetyldihydrolipoyllysine + Thiamine diphosphate <=> 2-Hydroxyethyl-ThPP + Enzyme N6-(lipoyl)lysine  (intracellular)
   Genes: CNBF0450 or CNBI1220 or CNBD0550 or CNBD3910 or CNBJ2540
   KEGG R03270

15. R00755 (MNXR59183_i), EC 4.1.1.1
   H(+) + acetaldehyde + Thiamine diphosphate <=> 2-Hydroxyethyl-ThPP  (intracellular)
   Genes: CNBJ2540
   KEGG R00755

16. pyruvate:thiamin diphosphate acetaldehydetransferase (decarboxylating) (MNXR59103_i), EC 1.2.4.1, 2.2.1.6, 4.1.1.1
   H(+) + H(+) + pyruvate + Thiamine diphosphate <=> CO(2) + 2-Hydroxyethyl-ThPP  (intracellular)
   Genes: CNBJ2540 or CNBF0450 or CNBI1220 or CNBA2410 or CNBN1410 or CNBD0550 or CNBD3910
   KEGG R00014

17. ATP:oxaloacetate carboxy-lyase (transphosphorylating;phosphoenolpyruvate-forming) (MNXR4383_i), EC 4.1.1.49
   CO(2) + ADP + phosphoenolpyruvate <=> ATP + oxaloacetate  (intracellular)
   Genes: CNBH3420
   KEGG R00341

18. GTP:oxaloacetate carboxy-lyase (adding GTP;phosphoenolpyruvate-forming) (MNXR55831_i), EC 4.1.1.32
   H(+) + oxaloacetate + GTP <=> CO(2) + GDP(2-) + phosphoenolpyruvate  (intracellular)
   Genes: CNBH3420
   KEGG R00431

19. pyruvate:ferredoxin 2-oxidoreductase (CoA-acetylating) (MNXR56605_i), EC 1.2.7.-, 1.2.7.1
   H(+) + CO(2) + reduced ferredoxin + acetyl-CoA(4-) <=> CoA + oxidized ferredoxin + pyruvate  (intracellular)
   Genes: CNBD0550 or CNBD3910 or CNBF0450 or CNBI1220
   KEGG R01196

20. ATP:pyruvate 2-O-phosphotransferase (MNXR4545_i), EC 2.7.1.40
   pyruvate + ATP <=> H(+) + ADP + phosphoenolpyruvate  (intracellular)
   Genes: CNBC4130 or CNBE2630 or CNBJ3320
   KEGG R00200

21. 2-phospho-D-glycerate hydro-lyase (phosphoenolpyruvate-forming) (MNXR1898_i), EC 4.2.1.11
   H2O + phosphoenolpyruvate <=> 2-phospho-D-glycerate  (intracellular)
   Genes: CNBC7070 or CNBE5270
   KEGG R00658

22. 2-Phospho-D-glycerate 2,3-phosphomutase (MNXR4195_i), EC 5.4.2.1, 5.4.2.4
   3-phospho-D-glycerate <=> 2-phospho-D-glycerate  (intracellular)
   Genes: CNBF3890 or CNBK3140
   KEGG R01518

23. ITP:oxaloacetate carboxy-lyase (adding ITP; phosphoenolpyruvate-forming) (MNXR57656_i), EC 4.1.1.32, 4.1.1.49
   H(+) + CO(2) + phosphoenolpyruvate + IDP <=> ITP(3-) + oxaloacetate  (intracellular)
   Genes: CNBH3420
   KEGG R00726

24. (S)-Lactate:NAD+ oxidoreductase (MNXR3215_i), EC 1.1.1.27
   H(+) + NADH(2-) + pyruvate <=> (S)-lactate + NAD(+)  (intracellular)
   Genes: CNBD2850 or CNBI2270 or CNBL1170
   KEGG R00703

25. enzyme N6-(dihydrolipoyl)lysine:NAD+ oxidoreductase (MNXR60456_i), EC 1.8.1.4
   H(+) + NADH(2-) + Enzyme N6-(lipoyl)lysine <=> dihydrolipoylprotein + NAD(+)  (intracellular)
   Genes: CNBD0550 or CNBB4000 or CNBB4720 or CNBA3660 or CNBA4470 or CNBE2640 or CNBD3910 or CNBF0450 or CNBI1220 or CNBJ2540
   KEGG R07618

26. ATP:D-fructose-6-phosphate 1-phosphotransferase (MNXR39694_i), EC 2.7.1.11
   H(+) + D-fructofuranose 1,6-bisphosphate(4-) + ADP <=> ATP + beta-D-fructofuranose 6-phosphate(2-)  (intracellular)
   Genes: CNBJ2390 or CNBA0460
   KEGG R00756, R04779

27. D-Fructose-1,6-bisphosphate 1-phosphohydrolase (MNXR39683_i), EC 3.1.3.11
   H2O + D-fructofuranose 1,6-bisphosphate(4-) <=> beta-D-fructofuranose 6-phosphate(2-) + phosphate  (intracellular)
   Genes: CNBA0460 or CNBJ2390
   KEGG R00762, R04780

28. alpha-D-Glucose 6-phosphate ketol-isomerase (MNXR35757_i), EC 5.3.1.9
   beta-D-fructofuranose 6-phosphate(2-) <=> alpha-D-glucose 6-phosphate(2-)  (intracellular)
   Genes: CNBB1690
   KEGG R02740

29. alpha-D-Glucose 1-phosphate 1,6-phosphomutase (MNXR34277_i), EC 5.4.2.10, 5.4.2.2, 5.4.2.5, 5.4.2.6, 5.4.2.8
   alpha-D-glucose 6-phosphate(2-) <=> alpha-D-glucose 1-phosphate(2-)  (intracellular)
   Genes: CNBN0410
   KEGG R00959

30. alpha-D-Glucose 6-phosphate ketol-isomerase (MNXR6501_i), EC 5.1.3.15, 5.3.1.9
   alpha-D-glucose 6-phosphate(2-) <=> beta-D-glucose 6-phosphate(2-)  (intracellular)
   Genes: CNBB1690 or CNBK2430
   KEGG R02739

31. D-glucose-6-phosphate aldose-ketose-isomerase (MNXR31472_i), EC 5.3.1.9
   beta-D-fructofuranose 6-phosphate(2-) <=> beta-D-glucose 6-phosphate(2-)  (intracellular)
   Genes: CNBB1690
   KEGG R00771, R03321

32. ATP:beta-D-glucose 6-phosphotransferase (MNXR5673_i), EC 2.7.1.1, 2.7.1.2
   H(+) + beta-D-glucose 6-phosphate(2-) + ADP <=> beta-D-glucose + ATP  (intracellular)
   Genes: CNBB3020 or CNBL1350
   KEGG R01600

33. Polyphosphate:D-glucose 6-phosphotransferase (MNXR14975_i), EC 2.7.1.63
   beta-D-glucose + an oligophosphate <=> an oligophosphate + beta-D-glucose 6-phosphate(2-)  (intracellular)
   Genes: CNBB3020 or CNBL1350
   KEGG R02187

34. Polyphosphate:D-glucose 6-phosphotransferase (MNXR14977_i), EC 2.7.1.63
   an oligophosphate + alpha-D-glucose <=> an oligophosphate + alpha-D-glucose 6-phosphate(2-)  (intracellular)
   Genes: CNBB3020 or CNBL1350
   KEGG R02189

35. ATP:alpha-D-glucose 6-phosphotransferase (MNXR14890_i), EC 2.7.1.1, 2.7.1.2
   H(+) + alpha-D-glucose 6-phosphate(2-) + ADP <=> ATP + alpha-D-glucose  (intracellular)
   Genes: CNBB3020 or CNBL1350
   KEGG R01786

36. alpha-D-Glucose 6-phosphate phosphohydrolase (MNXR14892_i), EC 3.1.3.9
   H2O + alpha-D-glucose 6-phosphate(2-) <=> phosphate + alpha-D-glucose  (intracellular)
   Genes: CNBB3020 or CNBL1350
   KEGG R01788

37. ADP:D-glucose 6-phosphotransferase (MNXR18584_i), EC 2.7.1.147
   H(+) + AMP + alpha-D-glucose 6-phosphate(2-) <=> ADP + alpha-D-glucose  (intracellular)
   Genes: CNBB3020 or CNBL1350
   KEGG R09085

38. ADP:D-glucose 6-phosphotransferase (MNXR18585_i), EC 2.7.1.147
   H(+) + AMP + beta-D-glucose 6-phosphate(2-) <=> beta-D-glucose + ADP  (intracellular)
   Genes: CNBB3020 or CNBL1350
   KEGG R09086

39. ADP:D-fructose-6-phosphate 1-phosphotransferase (MNXR39702_i), EC 2.7.1.146
   H(+) + AMP + D-fructofuranose 1,6-bisphosphate(4-) <=> ADP + beta-D-fructofuranose 6-phosphate(2-)  (intracellular)
   Genes: CNBA0460 or CNBJ2390
   KEGG R05805, R09084

40. ATP:3-phospho-D-glycerate 1-phosphotransferase (MNXR4189_i), EC 2.7.2.3
   3-phosphonato-D-glyceroyl phosphate(4-) + ADP <=> 3-phospho-D-glycerate + ATP  (intracellular)
   Genes: CNBG2530
   KEGG R01512

Genes: CNBB5380, CNBC5390, CNBA6940, CNBF0940, CNBI1750, CNBJ2540, CNBC2030, CNBE0650, CNBG4180, CNBM1570, CNBF0450, CNBI1220, CNBA2410, CNBN1410, CNBD0550, CNBD3910, CNBC4130, CNBE2630, CNBJ3320, CNBC7070, CNBE5270, CNBF3890, CNBK3140, CNBF1640, CNBH0320, CNBE5000, CNBJ2390, CNBA0460, CNBB1690, CNBN0410, CNBB3020, CNBL1350, CNBK2430, CNBB4000, CNBB4720, CNBA3660, CNBA4470, CNBE2640, CNBG2530, CNBH3420, CNBA7580, CNBD2850, CNBI2270, CNBL1170